MapMan bin: Amino acid metabolism > biosynthesis > shikimate family > tryptophan > tryptophan synthase heterodimer
Species: Vanilla planifolia
Database: MapMan bin assignment (PLAZA 5.0)
Identifier: 4.1.5.3.5
Parent bin: Amino acid metabolism > biosynthesis > shikimate family > tryptophan
Child terms with annotated genes: Amino acid metabolism > biosynthesis > shikimate family > tryptophan > tryptophan synthase heterodimer > subunit alpha (3); Amino acid metabolism > biosynthesis > shikimate family > tryptophan > tryptophan synthase heterodimer > subunit beta (1)

Amino acid metabolism > biosynthesis > shikimate family > tryptophan > tryptophan synthase heterodimer > subunit alpha (3):
- HPP92_018439
- HPP92_015891
- HPP92_015893

Amino acid metabolism > biosynthesis > shikimate family > tryptophan > tryptophan synthase heterodimer > subunit beta (1):
HPP92_016538
